# Fatty acid biosynthesis - Penicillium psychrofluorescens
KEGG pathway ppsf00061
Organism: Penicillium psychrofluorescens (Eukaryotes > Fungi > Ascomycetes > Eurotiomycetes)
Derived from the reference map by orthology, which does not show that the pathway is active here.
Only part of this genome's gene assignments is listed here.
Class: Metabolism > Lipid metabolism

[Fatty acid biosynthesis, elongation (module M00083, complete in this genome)]
Step 1: Acetyl-[acyl-carrier protein] + Malonyl-[acyl-carrier protein] => Acetoacetyl-[acp]. Acetyl-[acyl-carrier protein] + Malonyl-[acyl-carrier protein] <=> Acetoacetyl-[acp] + CO2 + Acyl-carrier protein (R04355, EC 2.3.1.179). Catalysed by 3-oxoacyl-[acyl-carrier-protein] synthase II: PFLUO_LOCUS9316 (300795692).
Step 2: Acetoacetyl-[acp] <=> (3R)-3-Hydroxybutanoyl-[acyl-carrier protein]. Reaction R04533.
Step 3: (3R)-3-Hydroxybutanoyl-[acyl-carrier protein] <=> But-2-enoyl-[acyl-carrier protein]. (3R)-3-Hydroxybutanoyl-[acyl-carrier protein] <=> But-2-enoyl-[acyl-carrier protein] + H2O (R04428, EC 2.3.1.86). Catalysed by fatty acid synthase subunit beta, fungi type: PFLUO_LOCUS858 (300794873).
Step 4: But-2-enoyl-[acyl-carrier protein] <=> Butyryl-[acp]. Butyryl-[acp] + NADP+ <=> But-2-enoyl-[acyl-carrier protein] + NADPH + H+ (R04430, EC 2.3.1.86, 1.3.1.-). Catalysed by fatty acid synthase subunit beta, fungi type: PFLUO_LOCUS858; mitochondrial enoyl-[acyl-carrier protein] reductase / trans-2-enoyl-CoA reductase: PFLUO_LOCUS865 (300794951).
Step 5: Butyryl-[acp] + Malonyl-[acyl-carrier protein] => 3-Oxohexanoyl-[acp]. Butyryl-[acp] + Malonyl-[acyl-carrier protein] <=> 3-Oxohexanoyl-[acp] + CO2 + Acyl-carrier protein (R04952, EC 2.3.1.179). Catalysed by 3-oxoacyl-[acyl-carrier-protein] synthase II: PFLUO_LOCUS9316.
Step 6: 3-Oxohexanoyl-[acp] <=> (3R)-3-Hydroxyhexanoyl-[acyl-carrier protein]. Reaction R04953.
Step 7: (3R)-3-Hydroxyhexanoyl-[acyl-carrier protein] <=> trans-Hex-2-enoyl-[acp]. (3R)-3-Hydroxyhexanoyl-[acyl-carrier protein] <=> trans-Hex-2-enoyl-[acp] + H2O (R04954, EC 2.3.1.86). Catalysed by fatty acid synthase subunit beta, fungi type: PFLUO_LOCUS858.
Step 8: trans-Hex-2-enoyl-[acp] <=> Hexanoyl-[acp]. Hexanoyl-[acp] + NADP+ <=> trans-Hex-2-enoyl-[acp] + NADPH + H+ (R04956, EC 2.3.1.86, 1.3.1.-). Catalysed by fatty acid synthase subunit beta, fungi type: PFLUO_LOCUS858; mitochondrial enoyl-[acyl-carrier protein] reductase / trans-2-enoyl-CoA reductase: PFLUO_LOCUS865.
Step 9: Hexanoyl-[acp] + Malonyl-[acyl-carrier protein] => 3-Oxooctanoyl-[acp]. Hexanoyl-[acp] + Malonyl-[acyl-carrier protein] <=> 3-Oxooctanoyl-[acp] + CO2 + Acyl-carrier protein (R04957, EC 2.3.1.179). Catalysed by 3-oxoacyl-[acyl-carrier-protein] synthase II: PFLUO_LOCUS9316.
Step 10: 3-Oxooctanoyl-[acp] <=> (3R)-3-Hydroxyoctanoyl-[acyl-carrier protein]. Reaction R04536.
Step 11: (3R)-3-Hydroxyoctanoyl-[acyl-carrier protein] <=> trans-Oct-2-enoyl-[acp]. (3R)-3-Hydroxyoctanoyl-[acyl-carrier protein] <=> trans-Oct-2-enoyl-[acp] + H2O (R04537, EC 2.3.1.86). Catalysed by fatty acid synthase subunit beta, fungi type: PFLUO_LOCUS858.
Step 12: trans-Oct-2-enoyl-[acp] <=> Octanoyl-[acp]. Octanoyl-[acp] + NADP+ <=> trans-Oct-2-enoyl-[acp] + NADPH + H+ (R04959, EC 2.3.1.86, 1.3.1.-). Catalysed by fatty acid synthase subunit beta, fungi type: PFLUO_LOCUS858; mitochondrial enoyl-[acyl-carrier protein] reductase / trans-2-enoyl-CoA reductase: PFLUO_LOCUS865.
Step 13: Octanoyl-[acp] + Malonyl-[acyl-carrier protein] => 3-Oxodecanoyl-[acp]. Octanoyl-[acp] + Malonyl-[acyl-carrier protein] <=> 3-Oxodecanoyl-[acp] + CO2 + Acyl-carrier protein (R04960, EC 2.3.1.179). Catalysed by 3-oxoacyl-[acyl-carrier-protein] synthase II: PFLUO_LOCUS9316.
Step 14: 3-Oxodecanoyl-[acp] <=> (3R)-3-Hydroxydecanoyl-[acyl-carrier protein]. Reaction R04534.
Step 15: (3R)-3-Hydroxydecanoyl-[acyl-carrier protein] <=> trans-Dec-2-enoyl-[acp]. (3R)-3-Hydroxydecanoyl-[acyl-carrier protein] <=> trans-Dec-2-enoyl-[acp] + H2O (R04535, EC 2.3.1.86). Catalysed by fatty acid synthase subunit beta, fungi type: PFLUO_LOCUS858.
Step 16: trans-Dec-2-enoyl-[acp] <=> Decanoyl-[acp]. Decanoyl-[acp] + NADP+ <=> trans-Dec-2-enoyl-[acp] + NADPH + H+ (R04962, EC 2.3.1.86, 1.3.1.-). Catalysed by fatty acid synthase subunit beta, fungi type: PFLUO_LOCUS858; mitochondrial enoyl-[acyl-carrier protein] reductase / trans-2-enoyl-CoA reductase: PFLUO_LOCUS865.
Step 17: Decanoyl-[acp] + Malonyl-[acyl-carrier protein] => 3-Oxododecanoyl-[acp]. Decanoyl-[acp] + Malonyl-[acyl-carrier protein] <=> 3-Oxododecanoyl-[acp] + CO2 + Acyl-carrier protein (R04963, EC 2.3.1.179). Catalysed by 3-oxoacyl-[acyl-carrier-protein] synthase II: PFLUO_LOCUS9316.
Step 18: 3-Oxododecanoyl-[acp] <=> (3R)-3-Hydroxydodecanoyl-[acyl-carrier protein]. Reaction R04964.
Step 19: (3R)-3-Hydroxydodecanoyl-[acyl-carrier protein] <=> trans-Dodec-2-enoyl-[acp]. (3R)-3-Hydroxydodecanoyl-[acyl-carrier protein] <=> trans-Dodec-2-enoyl-[acp] + H2O (R04965, EC 2.3.1.86). Catalysed by fatty acid synthase subunit beta, fungi type: PFLUO_LOCUS858.
Step 20: trans-Dodec-2-enoyl-[acp] <=> Dodecanoyl-[acyl-carrier protein]. Dodecanoyl-[acyl-carrier protein] + NADP+ <=> trans-Dodec-2-enoyl-[acp] + NADPH + H+ (R04725, EC 2.3.1.86, 1.3.1.-). Catalysed by fatty acid synthase subunit beta, fungi type: PFLUO_LOCUS858; mitochondrial enoyl-[acyl-carrier protein] reductase / trans-2-enoyl-CoA reductase: PFLUO_LOCUS865.
Step 21: Dodecanoyl-[acyl-carrier protein] + Malonyl-[acyl-carrier protein] => 3-Oxotetradecanoyl-[acp]. Dodecanoyl-[acyl-carrier protein] + Malonyl-[acyl-carrier protein] <=> 3-Oxotetradecanoyl-[acp] + CO2 + Acyl-carrier protein (R04726, EC 2.3.1.179). Catalysed by 3-oxoacyl-[acyl-carrier-protein] synthase II: PFLUO_LOCUS9316.
Step 22: 3-Oxotetradecanoyl-[acp] <=> (3R)-3-Hydroxytetradecanoyl-[acyl-carrier protein]. Reaction R04566.
Step 23: (3R)-3-Hydroxytetradecanoyl-[acyl-carrier protein] <=> trans-Tetradec-2-enoyl-[acp]. (3R)-3-Hydroxytetradecanoyl-[acyl-carrier protein] <=> trans-Tetradec-2-enoyl-[acp] + H2O (R04568, EC 2.3.1.86). Catalysed by fatty acid synthase subunit beta, fungi type: PFLUO_LOCUS858.
Step 24: trans-Tetradec-2-enoyl-[acp] <=> Tetradecanoyl-[acp]. Tetradecanoyl-[acp] + NADP+ <=> trans-Tetradec-2-enoyl-[acp] + NADPH + H+ (R04967, EC 2.3.1.86, 1.3.1.-). Catalysed by fatty acid synthase subunit beta, fungi type: PFLUO_LOCUS858; mitochondrial enoyl-[acyl-carrier protein] reductase / trans-2-enoyl-CoA reductase: PFLUO_LOCUS865.
Step 25: Tetradecanoyl-[acp] + Malonyl-[acyl-carrier protein] => 3-Oxohexadecanoyl-[acp]. Tetradecanoyl-[acp] + Malonyl-[acyl-carrier protein] <=> 3-Oxohexadecanoyl-[acp] + CO2 + Acyl-carrier protein (R04968, EC 2.3.1.179). Catalysed by 3-oxoacyl-[acyl-carrier-protein] synthase II: PFLUO_LOCUS9316.
Step 26: 3-Oxohexadecanoyl-[acp] <=> (3R)-3-Hydroxypalmitoyl-[acyl-carrier protein]. Reaction R04543.
Step 27: (3R)-3-Hydroxypalmitoyl-[acyl-carrier protein] <=> trans-Hexadec-2-enoyl-[acp]. (3R)-3-Hydroxypalmitoyl-[acyl-carrier protein] <=> trans-Hexadec-2-enoyl-[acp] + H2O (R04544, EC 2.3.1.86). Catalysed by fatty acid synthase subunit beta, fungi type: PFLUO_LOCUS858.
Step 28: trans-Hexadec-2-enoyl-[acp] <=> Hexadecanoyl-[acp]. Hexadecanoyl-[acp] + NADP+ <=> trans-Hexadec-2-enoyl-[acp] + NADPH + H+ (R04970, EC 2.3.1.86, 1.3.1.-). Catalysed by fatty acid synthase subunit beta, fungi type: PFLUO_LOCUS858; mitochondrial enoyl-[acyl-carrier protein] reductase / trans-2-enoyl-CoA reductase: PFLUO_LOCUS865.

[Fatty acid biosynthesis, initiation (module M00082, partly present)]
Step 1: Acetyl-CoA <=> Malonyl-CoA. ATP + Acetyl-CoA + HCO3- <=> ADP + Orthophosphate + Malonyl-CoA (R00742, EC 6.4.1.2). Catalysed by acetyl-CoA carboxylase / biotin carboxylase 1: PFLUO_LOCUS9456 (300795847).
Step 2: Malonyl-CoA => Malonyl-[acyl-carrier protein]. Malonyl-CoA + Acyl-carrier protein <=> CoA + Malonyl-[acyl-carrier protein] (R01626, EC 2.3.1.86). Catalysed by fatty acid synthase subunit beta, fungi type: PFLUO_LOCUS858.
Step 3: From the substrate of step 1: Acetyl-CoA => Acetyl-[acyl-carrier protein]. Acetyl-CoA + Acyl-carrier protein <=> CoA + Acetyl-[acyl-carrier protein] (R01624, EC 2.3.1.86). Catalysed by fatty acid synthase subunit beta, fungi type: PFLUO_LOCUS858.
Step 4: Acetyl-[acyl-carrier protein] + Malonyl-[acyl-carrier protein] => Acetoacetyl-[acp]. Reaction R04355 (PFLUO_LOCUS9316), as in step 1 of module M00083.

[Further reactions]
- Hexadecanoic acid => Palmitoyl-CoA. ATP + Hexadecanoic acid + CoA <=> AMP + Palmitoyl-CoA + Diphosphate (R01280, EC 6.2.1.3). Catalysed by long-chain-fatty-acid---CoA ligase: faa4 (300789543), PFLUO_LOCUS6518 (300792583), PFLUO_LOCUS8256 (300794514).
- Acyl-[acyl-carrier protein] + Malonyl-[acyl-carrier protein] => 3-Oxoacyl-[acyl-carrier protein]. Acyl-[acyl-carrier protein] + Malonyl-[acyl-carrier protein] <=> 3-Oxoacyl-[acyl-carrier protein] + CO2 + Acyl-carrier protein (R02768, EC 2.3.1.179). Catalysed by 3-oxoacyl-[acyl-carrier-protein] synthase II: PFLUO_LOCUS9316.
- trans-2,3-Dehydroacyl-[acyl-carrier protein] <=> Acyl-[acyl-carrier protein]. Acyl-[acyl-carrier protein] + NADP+ <=> trans-2,3-Dehydroacyl-[acyl-carrier protein] + NADPH + H+ (R01404, EC 1.3.1.-). Catalysed by fatty acid synthase subunit beta, fungi type: PFLUO_LOCUS858; mitochondrial enoyl-[acyl-carrier protein] reductase / trans-2-enoyl-CoA reductase: PFLUO_LOCUS865.
- Hexadecanoyl-[acp] + Malonyl-[acyl-carrier protein] => 3-Oxostearoyl-[acp]. Hexadecanoyl-[acp] + Malonyl-[acyl-carrier protein] <=> 3-Oxostearoyl-[acp] + Acyl-carrier protein + CO2 (R07762, EC 2.3.1.179). Catalysed by 3-oxoacyl-[acyl-carrier-protein] synthase II: PFLUO_LOCUS9316.
- Hexadecanoyl-[acp] => Palmitoyl-CoA. Hexadecanoyl-[acp] + CoA <=> Palmitoyl-CoA + Acyl-carrier protein (R10700, EC 2.3.1.86). Catalysed by fatty acid synthase subunit beta, fungi type: PFLUO_LOCUS858.
- Long-chain fatty acid => Long-chain acyl-CoA. ATP + Long-chain fatty acid + CoA <=> AMP + Diphosphate + Long-chain acyl-CoA (R00390, EC 6.2.1.3). Catalysed by long-chain-fatty-acid---CoA ligase: faa4, PFLUO_LOCUS6518, PFLUO_LOCUS8256.
- Malonyl-CoA + Acetyl-CoA => Long-chain acyl-CoA. Acetyl-CoA + n Malonyl-CoA + 2n NADPH + 4n H+ <=> Long-chain acyl-CoA + n CoA + n CO2 + 2n NADP+ + n H2O (R05190, EC 2.3.1.86). Catalysed by fatty acid synthase subunit beta, fungi type: PFLUO_LOCUS858.
- Malonate => Malonyl-CoA. ATP + Malonate + CoA <=> AMP + Diphosphate + Malonyl-CoA (R12300, EC 6.2.1.76, 6.2.1.-). Catalysed by malonyl-CoA/methylmalonyl-CoA synthetase: PFLUO_LOCUS1144 (300786614).

[Modules complete in this genome]
- beta-Oxidation, acyl-CoA synthesis (M00086)
- Fatty acid biosynthesis, elongation (M00083)
